Organism: Streptomyces swartbergensis. Proteins placed by automatic annotation (unreviewed entries).

Other members. Genes: CA983_41255 (A0A243R1H1), CA983_29445 (A0A243RT07), CA983_33185 (A0A2C9ZM21)

Pathway: mycobactin biosynthesis (siderophore biosynthesis) in Streptomyces swartbergensis.
